MapMan bin: Carbohydrate metabolism > starch metabolism > degradation > hydrolysis and phosphorolysis > plastidial alpha-glucan phosphorylase
Species: Panicum hallii
Database: MapMan bin assignment (PLAZA 5.0)
Identifier: 3.2.3.3.4
Parent bin: Carbohydrate metabolism > starch metabolism > degradation > hydrolysis and phosphorolysis

Genes assigned to this bin (1):
- Pahal.9G081100
